L-phenylalanine degradation in Pseudomonas syringae pv. pisi str. 1704B

Class: Amino-acid degradation. Proteins placed by automatic annotation (unreviewed entries).

Sub-pathway: acetoacetate and fumarate from L-phenylalanine
Step 1 of 6: phenylalanine 4-monooxygenase (EC 1.14.16.1). Genes: phhA (PSYPI_10868, F3G723)
  (6R)-L-erythro-5,6,7,8-tetrahydrobiopterin + L-phenylalanine + O2 = (4aS,6R)-4a-hydroxy-L-erythro-5,6,7,8-tetrahydrobiopterin + L-tyrosine [RHEA:20273]
Step 4 of 6: homogentisate 1,2-dioxygenase (EC 1.13.11.5). Genes: hmgA (PSYPI_15713, F3G9K1)
  homogentisate + O2 = 4-maleylacetoacetate + H(+) [RHEA:15449]
